A KEGG organism pathway
Organism: Corynebacterium qintianiae (Prokaryotes > Bacteria > Actinomycetota > Corynebacterium)
Genes are placed on KEGG's reference pathway by orthology. The organism may not use every step.

## Interactions and regulation (reference wiring, genes placed by orthology)
Orthophosphate is linked to the complex of G7Y29_08870 [pstB] + pstA + pstC + pstS (relation type not given).
Lipopolysaccharide is linked to the complex of G7Y29_00470 [wzt] + G7Y29_00475 [wzm] (relation type not given).
Teichoic acid is linked to the complex of G7Y29_07820 [tagH] + G7Y29_07825 [tagG] (relation type not given).
Hemine is linked to the complex of G7Y29_10410 [hrtA] + G7Y29_10415 [hrtB] (relation type not given).
L-Glutamate is linked to the complex of G7Y29_06520 [gluA] + G7Y29_06535 [gluD] + G7Y29_06530 [gluC] + G7Y29_06525 [gluB] (relation type not given).
Maltose/Maltodextrin is linked to ugpC (relation type not given).
Betaine/Choline/L-Proline is linked to the complex of G7Y29_03620 [opuA] + G7Y29_03610 [opuBD]/G7Y29_03615 [opuBD] + G7Y29_03605 [opuC] (relation type not given).
Galactose oligosaccharide/Cyclomaltodextrin/Maltodextrin is linked to ugpC (relation type not given).
Melibiose/Raffinose/Isomaltotriose is linked to ugpC (relation type not given).
Mannitol/D-Sorbitol is linked to ugpC (relation type not given).
D-Methionine is linked to the complex of G7Y29_02025 [metN] + G7Y29_02020 [metI] + G7Y29_02030 [metQ]/G7Y29_02035 [metQ] (relation type not given).
Sucrose/Maltose/alpha,alpha-Trehalose is linked to ugpC (relation type not given).
Oligopeptide is linked to the complex of G7Y29_03950 [oppF] + G7Y29_03945 [oppC] + G7Y29_03940 [oppB] + G7Y29_03935 [oppA] (relation type not given).
alpha,alpha-Trehalose/Maltose is linked to the complex of G7Y29_02445 [thuG] + G7Y29_02450 [thuF] + G7Y29_02455 [thuE] (relation type not given).
Cellobiose is linked to ugpC (relation type not given).
alpha-1,5-L-Arabinobiose/alpha-1,5-L-Arabinotriose/alpha-1,5-L-Arabinotetraose is linked to ugpC (relation type not given).
Chitobiose is linked to ugpC (relation type not given).
D-Glucose/D-Mannose is linked to ugpC (relation type not given).
Biotin is linked to the complex of G7Y29_06565 [bioN] + G7Y29_06560 [bioM] + G7Y29_06555 [bioY] (relation type not given).
Biotin is linked to the complex of G7Y29_03965 [ecfT] + G7Y29_06555 [bioY] (relation type not given).

## Genes
G7Y29_03605: ABC transporter substrate-binding protein [K05845]
G7Y29_03610: ABC transporter permease [K05846]
G7Y29_03615: ABC transporter permease subunit [K05846]
G7Y29_03620: ATP-binding cassette domain-containing protein [K05847; EC 7.6.2.9]
ugpC (G7Y29_10525): sn-glycerol-3-phosphate ABC transporter ATP-binding protein UgpC [K10112; EC 7.5.2.-]
G7Y29_02455: ABC transporter substrate-binding protein [K10236]
G7Y29_02450: sugar ABC transporter permease [K10237]
G7Y29_02445: carbohydrate ABC transporter permease [K10238]
pstS (G7Y29_08885): phosphate ABC transporter substrate-binding protein PstS [K02040]
pstC (G7Y29_08880): phosphate ABC transporter permease subunit PstC [K02037]
pstA (G7Y29_08875): phosphate ABC transporter permease PstA [K02038]
G7Y29_08870: phosphate ABC transporter ATP-binding protein [K02036; EC 7.3.2.1]
G7Y29_06525: glutamate ABC transporter substrate-binding protein [K10005]
G7Y29_06530: amino acid ABC transporter permease [K10006]
G7Y29_06535: amino acid ABC transporter permease [K10007]
G7Y29_06520: amino acid ABC transporter ATP-binding protein [K10008; EC 7.4.2.1]
G7Y29_02030: methionine ABC transporter substrate-binding protein [K02073]
G7Y29_02035: methionine ABC transporter substrate-binding protein [K02073]
G7Y29_02020: ABC transporter permease [K02072]
G7Y29_02025: methionine ABC transporter ATP-binding protein [K02071]
G7Y29_03935: ABC transporter substrate-binding protein [K15580]
G7Y29_03940: ABC transporter permease [K15581]
G7Y29_03945: ABC transporter permease [K15582]
G7Y29_03950: ABC transporter ATP-binding protein [K10823, K15583]
G7Y29_06555: biotin transporter BioY [K03523]
G7Y29_06565: energy-coupling factor transporter transmembrane protein EcfT [K16783]
G7Y29_06560: ABC transporter ATP-binding protein [K16784; EC 7.6.2.-]
G7Y29_03965: energy-coupling factor transporter transmembrane protein EcfT [K16785]
G7Y29_00475: ABC transporter permease [K09690]
G7Y29_00470: ABC transporter ATP-binding protein [K09691; EC 7.5.2.14]
G7Y29_07825: ABC transporter permease [K09692]
G7Y29_07820: ABC transporter ATP-binding protein [K09693; EC 7.5.2.4]
G7Y29_10415: ABC transporter permease [K09813]
G7Y29_10410: ABC transporter ATP-binding protein [K09814; EC 7.6.2.-]
G7Y29_02835: ABC transporter permease [K09811]
ftsE (G7Y29_02830): cell division ATP-binding protein FtsE [K09812]
G7Y29_09665: ABC transporter ATP-binding protein [K18887]
G7Y29_09670: ABC transporter ATP-binding protein [K18888]
G7Y29_07215: ABC-F family ATP-binding cassette domain-containing protein [K18230]

Name of this pathway: ABC transporters - Corynebacterium qintianiae
KEGG pathway cqn02010
Class: Environmental Information Processing > Membrane transport

The ATP-binding cassette (ABC) transporters form one of the largest known protein families, and are widespread in bacteria, archaea, and eukaryotes. They couple ATP hydrolysis to active transport of a wide variety of substrates such as ions, sugars, lipids, sterols, peptides, proteins, and drugs. The structure of a prokaryotic ABC transporter usually consists of three components; typically two integral membrane proteins each having six transmembrane segments, two peripheral proteins that bind and hydrolyze ATP, and a periplasmic (or lipoprotein) substrate-binding protein. Many of the genes for the three components form operons as in fact observed in many bacterial and archaeal genomes. On the other hand, in a typical eukaryotic ABC transporter, the membrane spanning protein and the ATP-binding protein are fused, forming a multi-domain protein with the membrane-spanning domain (MSD) and the nucleotide-binding domain (NBD).
